Predicted complex EFCAB7-NRGN
Organism: Homo sapiens
Complex Portal accession: CPX-12701

Components:
EFCAB7 (EF-hand calcium-binding domain-containing protein 7, UniProt A8K855)
NRGN (Neurogranin, UniProt Q92686)

hu.MAP: huMAP3_00993.1
Evidence: machine learning method evidence used in automatic assertion (ECO:0008004)